Apoptosis - multiple species - Halichoeres trimaculatus (threespot wrasse)
KEGG pathway htc04215
Organism: Halichoeres trimaculatus (threespot wrasse) (Eukaryotes > Animals > Fishes > other Teleostei)
The steps and any description are KEGG's general ones. This genome's genes are matched to them by orthology.
Only part of this genome's gene assignments is listed here.
Class: Cellular Processes > Cell growth and death

Apoptosis is an evolutionarily conserved process used by multicellular organisms to developmentally regulate cell number or to eliminate cells that are potentially detrimental to the organism. The major players are caspases, caspase inhibitors, members of the Bcl-2 family of pro- and anti-apoptotic proteins and adaptors of the Ced-4/APAF-1 type. Mammals, by comparison with Caenorhabditis and Drosophila, exhibit highly complex extrinsic and intrinsic pathways for apoptosis induction. However, recent analyses of whole genome sequences from cnidarians (e.g. Hydra) suggest that the caspase and Bcl-2 families were already highly complex in cnidarians and that Caenorhabditis and Drosophila lost many of the genes involved in apoptosis.

Interactions and regulation (reference wiring, genes placed by orthology):
* Key: -> activation, -| inhibition, => induced expression, =| repressed expression, --- binding, -+- dissociation, ..> indirect effect, -/- lost interaction, ... state change.
* tnfrsf1a -> fadd
* bida/bcl2l11 -| bcl2b group (bcl2b, bcl2l1, 141807643 [BCL2], 141795608 [BCL2L1])
* bcl2b group -| 141788326 [BAX]
* 141806179 [HTRA2] -| birc2/xiap
* birc2/xiap -| casp9; casp7/141805862 [CASP7]; casp3a/141793298 [CASP3]
* casp9 -> casp7/141805862 [CASP7]; casp3a/141793298 [CASP3]
* septin4b/141791370 [SEPT4] -| birc2/xiap
* 141808621 [CYC] -> apaf1
* apaf1 -> casp9
* mapk8b group (mapk8b, mapk9, mapk8a, mapk10) -> apaf1 (indirect effect)
* birc7 -| casp7/141805862 [CASP7]
* ngfrb/nradd/ngfra -> fadd

Genes:
* apaf1 (141810774): apoptotic protease-activating factor [K02084]
* 141788326: apoptosis regulator BAX [K02159]
* bcl2b (141804068): apoptosis regulator Bcl-2 [K02161]
* 141807643: apoptosis regulator Bcl-2 [K02161]
* 141793298: caspase 3 [K02187; EC 3.4.22.56]
* casp3a (141804703): caspase 3 [K02187; EC 3.4.22.56]
* fadd (141787667): FAS-associated death domain protein [K02373]
* ngfrb (141785578): tumor necrosis factor receptor superfamily member 16 [K02583]
* nradd (141801034): tumor necrosis factor receptor superfamily member 16 [K02583]
* ngfra (141809967): tumor necrosis factor receptor superfamily member 16 [K02583]
* tnfrsf1a (141801263): tumor necrosis factor receptor superfamily member 1A [K03158]
* casp7 (141785131): caspase 7 [K04397; EC 3.4.22.60]
* 141805862: caspase 7 [K04397; EC 3.4.22.60]
* casp9 (141799051): caspase 9 [K04399; EC 3.4.22.62]
* mapk8b (141784769): mitogen-activated protein kinase 8/9/10 (c-Jun N-terminal kinase) [K04440; EC 2.7.11.24]
* mapk9 (141793069): mitogen-activated protein kinase 8/9/10 (c-Jun N-terminal kinase) [K04440; EC 2.7.11.24]
* mapk8a (141794719): mitogen-activated protein kinase 8/9/10 (c-Jun N-terminal kinase) [K04440; EC 2.7.11.24]
* mapk10 (141805197): mitogen-activated protein kinase 8/9/10 (c-Jun N-terminal kinase) [K04440; EC 2.7.11.24]
* 141795608: Bcl-2-like 1 (apoptosis regulator Bcl-X) [K04570]
* bcl2l1 (141799854): Bcl-2-like 1 (apoptosis regulator Bcl-X) [K04570]
* xiap (141793423): E3 ubiquitin-protein ligase XIAP [K04725; EC 2.3.2.27]
* bida (141796850): BH3 interacting domain death agonist [K04726]
* becn1 (141785546): beclin [K08334]
* 141806179: serine protease HTRA2, mitochondrial-like [K08669; EC 3.4.21.108]
* 141808621: cytochrome c-b [K08738]
* birc6 (141795431): baculoviral IAP repeat-containing protein 6 (apollon) [K10586; EC 2.3.2.23]
* birc2 (141791848): baculoviral IAP repeat-containing protein 2/3 [K16060]
* birc7 (141799851): baculoviral IAP repeat-containing protein 7/8 [K16061]
* bcl2l11 (141795142): Bcl-2-like protein 11 [K16341]
* 141791370: septin 4 [K16943]
* septin4b (141797352): septin 4 [K16943]
